Pathway: Riboflavin metabolism - Tympanuchus pallidicinctus (lesser prairie-chicken)
KEGG pathway tpai00740
Organism: Tympanuchus pallidicinctus (lesser prairie-chicken) (Eukaryotes > Animals > Birds > Galliformes)
Genes are placed on KEGG's reference pathway by orthology. The organism may not use every step.
Class: Metabolism > Metabolism of cofactors and vitamins

## Reactions
Riboflavin => FMN. ATP + Riboflavin <=> ADP + FMN (R00549, EC 2.7.1.26). Catalysed by riboflavin kinase: 128089537, RFK (128089719).
FMN => FAD. ATP + FMN <=> Diphosphate + FAD (R00161, EC 2.7.7.2). Catalysed by FAD synthetase: FLAD1 (128078805).
FMN => Riboflavin. FMN + H2O <=> Riboflavin + Orthophosphate (R00548, EC 3.1.3.2). Catalysed by low molecular weight phosphotyrosine protein phosphatase: ACP1 (128087913); lysosomal acid phosphatase: ACP2 (128086327).
FAD => FMN. FAD + H2O <=> AMP + FMN (R00160, EC 3.6.1.9). Catalysed by ectonucleotide pyrophosphatase/phosphodiesterase family member 1/3: ENPP1 (128074925), ENPP3 (128074929).
